Guanine degradation in Cavia porcellus

Class: Purine metabolism. Proteins placed by automatic annotation (unreviewed entries).

Sub-pathway: xanthine from guanine
Step 1 of 1: guanine deaminase (EC 3.5.4.3). Genes: Gda (A0A286Y3F1)
  guanine + H2O + H(+) = xanthine + NH4(+) [RHEA:14665]
